A KEGG organism pathway
Organism: Rodentibacter haemolyticus (Prokaryotes > Bacteria > other Gammaproteobacteria > Rodentibacter)
Genes are placed on KEGG's reference pathway by orthology. The organism may not use every step.
Only part of this genome's gene assignments is listed here.

Reactions
- Succinate + Quinone => Fumarate + Hydroquinone. Quinone + Succinate <=> Hydroquinone + Fumarate (R02164, EC 1.3.5.1). Catalysed by succinate dehydrogenase flavoprotein subunit: frdA (IHV77_03325); succinate dehydrogenase iron-sulfur subunit: IHV77_03330; succinate dehydrogenase subunit C: frdC (IHV77_03335); succinate dehydrogenase subunit D: frdD (IHV77_03340).

Other genes on the map
- IHV77_09285: cytochrome ubiquinol oxidase subunit I [K00425; EC 7.1.1.7]
- cydB (IHV77_09290): cytochrome d ubiquinol oxidase subunit II [K00426; EC 7.1.1.7]
- IHV77_07820: inorganic diphosphatase [K01507; EC 3.6.1.1]
- atpB (IHV77_06230): F-type H+-transporting ATPase subunit a [K02108]
- atpF (IHV77_06220): F-type H+-transporting ATPase subunit b [K02109]
- atpE (IHV77_06225): F-type H+-transporting ATPase subunit c [K02110]
- atpA (IHV77_06210): F0F1 ATP synthase subunit alpha [K02111; EC 7.1.2.2, 7.2.2.1]
- atpD (IHV77_06200): F0F1 ATP synthase subunit beta [K02112; EC 7.1.2.2, 7.2.2.1]
- atpH (IHV77_06215): F-type H+-transporting ATPase subunit delta [K02113]
- atpC (IHV77_06195): F-type H+-transporting ATPase subunit epsilon [K02114]
- atpG (IHV77_06205): F-type H+-transporting ATPase subunit gamma [K02115]
- IHV77_08145: NAD(P)/FAD-dependent oxidoreductase [K03885; EC 1.6.5.9]

The pathway described above: Oxidative phosphorylation - Rodentibacter haemolyticus
KEGG pathway rhae00190
Class: Metabolism > Energy metabolism

Modules complete in this genome
- Fumarate reductase, prokaryotes (M00150)
- F-type ATPase, prokaryotes and chloroplasts (M00157)
